Fatty acids biosynthesis in Zymomonas mobilis sub mobilis NCIMB 11163

Genome GCF_000024245.1 (Alphaproteobacteria); 11 of 15 orthologous groups present.

- AccA, Acetyl-CoA carboxylase alpha subunit (COG0825; EC 6.4.1.2): ZA10_RS03400 (WP_012817240.1, 313 aa)
- AccB, Biotin carboxyl carrier protein (COG0511): ZA10_RS02775 (WP_011240619.1, 160 aa)
- AccD, Acetyl-CoA carboxylase beta subunit (COG0777; EC 6.4.1.2): ZA10_RS03470 (WP_011240486.1, 284 aa)
- FabD, Malonyl CoA-acyl carrier protein transacylase (COG0331; EC 2.3.1.39): ZA10_RS00565 (WP_012816902.1, 311 aa)
- FabH, 3-oxoacyl-[acyl-carrier-protein] synthase III (COG0332; EC 2.3.1.41;EC 2.3.1.180): ZA10_RS06380 (WP_012817607.1, 323 aa)
- FabG, 3-oxoacyl-[acyl-carrier-protein] reductase (COG1028; EC 1.1.1.100): ZA10_RS00570 (WP_011241040.1, 245 aa), ZA10_RS02515 (WP_012817145.1, 261 aa), ZA10_RS04620 (WP_012817377.1, 259 aa), ZA10_RS04715 (WP_012817384.1, 251 aa), ZA10_RS04745 (WP_012817388.1, 338 aa), ZA10_RS05690 (WP_011240063.1, 265 aa), ZA10_RS08420 (WP_015740319.1, 254 aa), ZA10_RS09725 (WP_012817703.1, 243 aa)
- FabA, 3-hydroxymyristoyl/3-hydroxydecanoyl-[acyl carrier protein] dehydratase (COG0764; EC 4.2.1.59): ZA10_RS00930 (WP_011240973.1, 158 aa)
- FabI, Enoyl-[acyl-carrier-protein] reductase (COG0623; EC 1.3.1.9): ZA10_RS07860 (WP_011241440.1, 268 aa)
- FabB, 3-oxoacyl-[acyl-carrier-protein] synthase (COG0304; EC 2.3.1.41): ZA10_RS00320 (WP_011241083.1, 420 aa)
- CaiA, Acyl-CoA dehydrogenase (COG1960; EC 1.3.99.-): ZA10_RS03970 (WP_011240390.1, 392 aa)
- AcpP, Acyl carrier protein (COG0236): ZA10_RS00315 (WP_011241084.1, 78 aa), ZA10_RS00360 (WP_011241716.1, 82 aa)
Not found in this genome: AccC (COG0439), PaaJ (COG0183), FadB (COG1250), CaiD (COG1024)
